# Acvrl1
Organism: Rattus norvegicus (translated from human by orthology)
Identifier: P80203
Protein name: Activin receptor type-1-like

Regulation collected from pathway and interaction resources:
A6KFT6 activates Acvrl1 [BioGRID, CellTalkDB, Fantom5, Guide2Pharma, HINT, HPMR, Ramilowski2015, SIGNOR, Wang, connectomeDB2020, iTALK; PMID 17068149, 25237187, 17311849, 22718755, 32238803]
Tgfb1 (Transforming growth factor beta-1 proprotein) acts on Acvrl1 [CellTalkDB, Cui2007, DIP, EMBRACE, Fantom5, HINT, HPMR, HPRD, InnateDB, NetPath, Ramilowski2015, SPIKE, Wang, connectomeDB2020, iTALK; PMID 1071699310716990, 10716993, 10187774, 18333754]
Acvr2b activates Acvrl1 [HINT, SignaLink3, Wang; PMID 22718755, 16446785, 23331499]
Bmp10 (Bone morphogenetic protein 10) activates Acvrl1 [CellTalkDB, EMBRACE, Fantom5, Guide2Pharma, HINT, HPMR, Ramilowski2015, SIGNOR, Wang, connectomeDB2020, iTALK; PMID 17068149, 32238803, 35504921]
Tgfb3 (Transforming growth factor beta-3 proprotein) acts on Acvrl1 [CellTalkDB, DIP, Fantom5, HPMR, HPRD, Ramilowski2015, Wang, connectomeDB2020, iTALK; PMID 11850637, 10187774, 1]
Tgfbr1 activates Acvrl1 [HPRD, InnateDB, SignaLink3, Wang; PMID 14580334, 18333754, 23331499]
Acvr2a acts on Acvrl1 [DIP, HINT, HPRD, PhosphoPoint, Wang; PMID 10187774, 8612709]
Bambi (BMP and activin membrane-bound inhibitor homolog) activates Acvrl1 [SignaLink3; PMID 10519551, 23331499]
Ppp1ca (Serine/threonine-protein phosphatase PP1-alpha catalytic subunit) activates Acvrl1 [SignaLink3, Wang; PMID 16571110, 23331499]
Smad7 activates (majority of sources) or inhibits Acvrl1 [SignaLink3, Wang; PMID 12023024, 23331499]
Signalling regulators without a cited paper, each activates Acvrl1: A6HQI1, A6I1F0, A6IS27, A6KKY0, Bmp4, Bmp6 [Guide2Pharma]; A6JF56 [Wang]
Sp1 (Transcription factor Sp1) induces transcription of Acvrl1 [ExTRI, GEREDB, TRRUST, DoRothEA confidence D; PMID 20587022, 23048070]
A0A0G2JSI8 regulates transcription of Acvrl1 [HTRIdb; PMID 20610535]
Foxp3 regulates transcription of Acvrl1 [HTRIdb; PMID 20554955]
Tcf7l2 induces transcription of Acvrl1 [ExTRI, NTNU.Curated, TRRUST, DoRothEA confidence D; PMID 20803090]
Binding partners, no direction known: Bmpr2 [HINT, Wang; PMID 35504921]; Cav1 [InnateDB, Wang; PMID 18065769]; Csnk2b [Lit-BM-17, Wang; PMID 19592636]; Nr1h2 [InnateDB, Lit-BM-17; PMID 12393874]